L-tryptophan degradation via kynurenine pathway in Actinokineospora auranticolor

Class: Amino-acid degradation. Proteins placed by automatic annotation (unreviewed entries).

Sub-pathway: L-kynurenine from L-tryptophan
Step 1 of 2: tryptophan 2,3-dioxygenase (EC 1.13.11.11). Genes: kynA (CLV40_12611, A0A2S6GEF5)
  L-tryptophan + O2 = N-formyl-L-kynurenine [RHEA:24536]
